Organism: Staphylococcus simiae CCM 7213 = CCUG 51256. Proteins placed by automatic annotation (unreviewed entries).

Sub-pathway: glycine from L-serine
Step 1 of 1: glycine hydroxymethyltransferase (EC 2.1.2.1). Genes: glyA (SS7213T_10579, G5JKV4)
  (6R)-5,10-methylene-5,6,7,8-tetrahydrofolate + glycine + H2O = (6S)-5,6,7,8-tetrahydrofolate + L-serine [RHEA:15481]

Pathway: glycine biosynthesis (amino-acid biosynthesis) in Staphylococcus simiae CCM 7213 = CCUG 51256.
